DUMP biosynthesis in Adhaeribacter radiodurans

Class: Pyrimidine metabolism. Proteins placed by automatic annotation (unreviewed entries).

Sub-pathway: dUMP from dCTP (dUTP route)
Step 2 of 2: dUTP diphosphatase (EC 3.6.1.23). Genes: dut (HUW48_19995, A0A7L7LBG0)
  dUTP + H2O = dUMP + diphosphate + H(+) [RHEA:10248]
